PpGpp biosynthesis in Streptococcus thermophilus LMG 18311

Class: Purine metabolism. Proteins placed by automatic annotation (unreviewed entries).

Sub-pathway: ppGpp from GTP
Step 1 of 2: GTP diphosphokinase (EC 2.7.6.5). Genes: relA (stu0145, Q5M6B3)
  GTP + ATP = guanosine 3'-diphosphate 5'-triphosphate + AMP [RHEA:22088]

Not placed at a step:
Other members. Genes: stu1459 (Q5M3G6)
